Biosynthesis of unsaturated fatty acids - Stenotrophomonas lactitubi
KEGG pathway slab01040
Organism: Stenotrophomonas lactitubi (Prokaryotes > Bacteria > other Gammaproteobacteria > Stenotrophomonas)
The steps and any description are KEGG's general ones. This genome's genes are matched to them by orthology.
Only part of this genome's gene assignments is listed here.
Class: Metabolism > Lipid metabolism

## Reactions
* Palmitoyl-CoA => Hexadecanoic acid. Palmitoyl-CoA + H2O <=> CoA + Hexadecanoic acid (R01274, EC 3.1.2.20). Catalysed by acyl-CoA thioesterase II: tesB (AB9L18_14725).
